One subsystem of EMBL GEMs Domibacillus enclensis NIO 1016, a genome-scale metabolic model of Domibacillus enclensis NIO 1016: 3 reactions and 8 genes.
The model file names no subsystems; reactions are grouped by the subsystem or pathway that their identifiers have in BiGG, VMH, KEGG or MetaCyc, so a group may be only a fragment of its pathway.

- Crotonoyl-CoA + H+ + NADH → Butanoyl-CoA + NAD+ in the cytosol. Acyl-CoA dehydrogenase (butanoyl-CoA) (EC 1.3.99.2), encoded by WP_045850948.1 or WP_045852388.1 or WP_045852389.1 or WP_082084650.1.
- H+ + Trans-Hex-2-enoyl-CoA + NADH → Hexanoyl-CoA (n-C6:0CoA) + NAD+ in the cytosol. Acyl-CoA dehydrogenase (hexanoyl-CoA) (EC 1.3.1.44), encoded by WP_045850948.1 or WP_045852388.1 or WP_045852389.1.
- ATP + CoA + Tetradecanoate (n-C14:0) → AMP + Diphosphate + Tetradecanoyl-CoA (n-C14:0CoA) in the cytosol. Fatty acid  CoA ligase  tetradecanoate, encoded by WP_045849443.1 or WP_045849598.1 or WP_045850604.1 or WP_045852358.1.

Subsystem: Fatty Acid Degradation